A KEGG organism pathway
Organism: Lentilactobacillus hilgardii (Prokaryotes > Bacteria > Bacilli > Lentilactobacillus)
Projected from a reference pathway through KEGG orthologs, so not all of it need apply to this organism.

[Reactions]
D-Fructose 6-phosphate <=> D-Mannose 6-phosphate. D-Mannose 6-phosphate <=> D-Fructose 6-phosphate (R00772, EC 5.3.1.8). Catalysed by mannose-6-phosphate isomerase: yvyI (G8J22_00341).
D-Fructose => D-Fructose 6-phosphate. ATP + D-Fructose <=> ADP + D-Fructose 6-phosphate (R00760, EC 2.7.1.4). Catalysed by fructokinase: gmuE (G8J22_02619).
D-Glyceraldehyde 3-phosphate <=> Glycerone phosphate (R01015, EC 5.3.1.1). Catalysed by triosephosphate isomerase (TIM): tpiA (G8J22_01723).
D-Mannose => D-Mannose 6-phosphate. Protein N(pi)-phospho-L-histidine + D-Mannose <=> Protein histidine + D-Mannose 6-phosphate (R02630, EC 2.7.1.191). Catalysed by mannose PTS system EIIA component: levD (G8J22_01819); mannose PTS system EIIAB component: manX (G8J22_01818); mannose PTS system EIIC component: manY (G8J22_01817); mannose PTS system EIID component: manZ (G8J22_01816).
alpha-D-Glucose <=> D-Fructose (R00878, EC 5.3.1.5). Catalysed by xylose isomerase: xylA (G8J22_00349).

The pathway described above: Fructose and mannose metabolism - Lentilactobacillus hilgardii
KEGG pathway lhil00051
Class: Metabolism > Carbohydrate metabolism
